EMBL GEMs Paenibacillus macerans 8244: Valine, leucine, and isoleucine metabolism
Organism: Paenibacillus macerans 8244
17 reactions and 16 genes.
The model file names no subsystems; reactions are grouped by the subsystem or pathway that their identifiers have in BiGG, VMH, KEGG or MetaCyc, so a group may be only a fragment of its pathway.

1. 3-hydroxyisobutyryl-CoA hydrolase, EC 3.1.2.4
   H2O + (S)-3-Hydroxyisobutyryl-CoA -> CoA + H+ + 3-Hydroxy-2-methylpropanoate  (cytosol)

2. Acetolactate synthase, EC 2.2.1.6
   H+ + 2 Pyruvate -> (S)-2-Acetolactate + CO2  (cytosol)
   Genes: (DYE26_RS32745 and ilvN) or (ilvN and ilvB)

3. Ketol-acid reductoisomerase (2,3-dihydroxy-3-methylbutanoate), EC 1.1.1.86
   (R)-2,3-Dihydroxy-3-methylbutanoate + NADP+ <-> (S)-2-Acetolactate + H+ + NADPH  (cytosol)
   Genes: ilvC

4. Acyl CoA dehydrogenase  isobutyryl CoA, EC 1.3.99.2
   O2 + 2 Isobutyryl-CoA -> 2 H2O + 2 2-Methylprop-2-enoyl-CoA  (cytosol)
   Genes: DYE26_RS19580

5. Dihydroxy-acid dehydratase (2,3-dihydroxy-3-methylbutanoate), EC 4.2.1.9
   (R)-2,3-Dihydroxy-3-methylbutanoate -> 3-Methyl-2-oxobutanoate + H2O  (cytosol)
   Genes: DYE26_RS22565 or ilvD

6. 2-isopropylmalate synthase, EC 2.3.3.13
   3-Methyl-2-oxobutanoate + Acetyl-CoA + H2O -> 3-Carboxy-3-hydroxy-4-methylpentanoate + CoA + H+  (cytosol)
   Genes: leuA or DYE26_RS06285 or cimA

7. 2-isopropylmalate hydratase, EC 4.2.1.33
   2-Isopropylmaleate + H2O <-> 3-Carboxy-3-hydroxy-4-methylpentanoate  (cytosol)
   Genes: leuD and leuC

8. Valine transaminase, EC 2.6.1.6
   2-Oxoglutarate + L-Valine <-> 3-Methyl-2-oxobutanoate + L-Glutamate  (cytosol)
   Genes: ilvE or DYE26_RS08840

9. Isoleucine transaminase, EC 2.6.1.42
   2-Oxoglutarate + L-Isoleucine <-> (S)-3-Methyl-2-oxopentanoate + L-Glutamate  (cytosol)
   Genes: ilvE or DYE26_RS08840

10. Leucine transaminase, EC 2.6.1.67
   2-Oxoglutarate + L-Leucine <-> 4-Methyl-2-oxopentanoate + L-Glutamate  (cytosol)
   Genes: ilvE or DYE26_RS08840

11. 3-isopropylmalate dehydrogenase, EC 1.1.1.85
   3-Carboxy-2-hydroxy-4-methylpentanoate + NAD+ -> 3-Carboxy-4-methyl-2-oxopentanoate + H+ + NADH  (cytosol)
   Genes: leuB

12. 2-Oxo-4-methyl-3-carboxypentanoate decarboxylation, EC 1.1.1.85
   3-Carboxy-4-methyl-2-oxopentanoate + H+ -> 4-Methyl-2-oxopentanoate + CO2  (cytosol)
   Genes: none (spontaneous)

13. 3-isopropylmalate dehydratase, EC 4.2.1.33
   3-Carboxy-2-hydroxy-4-methylpentanoate <-> 2-Isopropylmaleate + H2O  (cytosol)
   Genes: leuD and leuC

14. L-threonine deaminase, EC 4.3.1.19
   L-Threonine -> 2-Oxobutanoate + Ammonium  (cytosol)
   Genes: ilvA

15. 2-aceto-2-hydroxybutanoate synthase, EC 2.2.1.6
   2-Oxobutanoate + H+ + Pyruvate -> (S)-2-Aceto-2-hydroxybutanoate + CO2  (cytosol)
   Genes: (DYE26_RS32745 and ilvN) or (ilvN and ilvB)

16. Ketol-acid reductoisomerase (2-Acetolactate), EC 1.1.1.86
   (S)-2-Aceto-2-hydroxybutanoate + H+ + NADPH <-> (R)-2,3-Dihydroxy-3-methylpentanoate + NADP+  (cytosol)
   Genes: ilvC

17. Dihydroxy-acid dehydratase (2,3-dihydroxy-3-methylpentanoate), EC 4.2.1.9
   (R)-2,3-Dihydroxy-3-methylpentanoate -> (S)-3-Methyl-2-oxopentanoate + H2O  (cytosol)
   Genes: DYE26_RS22565 or ilvD

Genes: DYE26_RS32745, ilvN, ilvB, DYE26_RS19580, DYE26_RS22565, ilvD, ilvE, DYE26_RS08840, leuB, leuD, leuC, leuA, DYE26_RS06285, cimA, ilvC, ilvA